S-adenosyl-L-methionine biosynthesis in Golovinomyces cichoracearum

Class: Amino-acid biosynthesis. Proteins placed by automatic annotation (unreviewed entries).

Sub-pathway: S-adenosyl-L-methionine from L-methionine
Step 1 of 1: methionine adenosyltransferase (EC 2.5.1.6). Genes: GcM3_188019 (A0A420HK28)
  L-methionine + ATP + H2O = S-adenosyl-L-methionine + phosphate + diphosphate [RHEA:21080]

Not placed at a step:
Other members. Genes: GcM3_118004 (A0A420I7Q6)
